One subsystem of Chlorella Ohadii GEM (fayazsoleymani/c_ohadii_GEM), a genome-scale metabolic model of Chlorella ohadii: 3 reactions and 2 genes.
The model file names no subsystems; reactions are grouped by the subsystem or pathway that their identifiers have in BiGG, VMH, KEGG or MetaCyc, so a group may be only a fragment of its pathway.

- 2-oxoglutarate + L-valine → 3-methyl-2-oxobutanoate + L-glutamate in the cytoplasm. L-valine:2-oxoglutarate aminotransferase;branched chain amino acid transaminase;valine transaminase, encoded by KAI7843526.1. Closed in the default model.
- L-glutamate + 3-methyl-2-oxobutanoate → L-valine + 2-oxoglutarate in the mitochondrion. L-valine:2-oxoglutarate aminotransferase;branched chain amino acid transaminase;valine transaminase_mitochondrion (EC 2.6.1.42), encoded by KAI7837354.1 or KAI7843526.1.
- L-valine + 2-oxoglutarate → L-glutamate + 3-methyl-2-oxobutanoate in the mitochondrion. L-valine:2-oxoglutarate aminotransferase;branched chain amino acid transaminase;valine transaminase_mitochondrion, encoded by KAI7837354.1. Closed in the default model.

Genes: KAI7837354.1, KAI7843526.1

Subsystem: L-valine degradation II